Organism: Gilliamella apicola wkB1, genome GCF_000599985.1 (Gammaproteobacteria); 2 of 3 orthologous groups of one pathway present.

- LipA, Lipoate synthase (COG0320; EC 2.8.1.8): GAPWK_RS04780 (WP_025316844.1, 319 aa)
- LipB, Lipoate-protein ligase B (COG0321; EC 2.3.1.181): GAPWK_RS04785 (WP_038517217.1, 205 aa)
Not found in this genome: LplA (COG0095)

Pathway or system: Lipoate biosynthesis.
